Glycolysis in Desulfotomaculum nigrificans CO-1-SRB

Class: Carbohydrate degradation. Proteins placed by automatic annotation (unreviewed entries).

Sub-pathway: D-glyceraldehyde 3-phosphate and glycerone phosphate from D-glucose
Step 2 of 4: glucose-6-phosphate isomerase (EC 5.3.1.9). Genes: pgi (Desca_0449, F6B792)
  alpha-D-glucose 6-phosphate = beta-D-fructose 6-phosphate [RHEA:11816]
Step 3 of 4: 6-phosphofructokinase (EC 2.7.1.11). Genes: pfkA (Desca_1361, F6B599), pfkA (Desca_1697, F6B7J1)
  beta-D-fructose 6-phosphate + ATP = beta-D-fructose 1,6-bisphosphate + ADP + H(+) [RHEA:16109]

Sub-pathway: D-glyceraldehyde 3-phosphate from glycerone phosphate
Step 1 of 1: triose-phosphate isomerase (EC 5.3.1.1). Genes: tpiA (Desca_0127, F6B4K8), tpiA (Desca_2510, F6B4W4)
  D-glyceraldehyde 3-phosphate = dihydroxyacetone phosphate [RHEA:18585]

Sub-pathway: pyruvate from D-glyceraldehyde 3-phosphate
Step 2 of 5: phosphoglycerate kinase (EC 2.7.2.3). Genes: pgk (Desca_0126, F6B4K7), pgk (Desca_2511, F6B4W5)
  (2R)-3-phosphoglycerate + ATP = (2R)-3-phospho-glyceroyl phosphate + ADP [RHEA:14801]
Step 3 of 5: phosphoglycerate mutase (2,3-diphosphoglycerate-dependent) (EC 5.4.2.11); phosphoglycerate mutase (2,3-diphosphoglycerate-independent) (EC 5.4.2.12). Genes: gpmI (Desca_0128, F6B4K9), gpmI (Desca_2509, F6B4W3)
  (2R)-2-phosphoglycerate = (2R)-3-phosphoglycerate [RHEA:15901]
Step 4 of 5: phosphopyruvate hydratase (EC 4.2.1.11). Genes: eno (Desca_0129, F6B4L0), eno (Desca_2508, F6B4W2)
  (2R)-2-phosphoglycerate = phosphoenolpyruvate + H2O [RHEA:10164]
Step 5 of 5: pyruvate kinase (EC 2.7.1.40). Genes: Desca_0123 (F6B4K4), Desca_1696 (F6B7J0)
  pyruvate + ATP = phosphoenolpyruvate + ADP + H(+) [RHEA:18157]
